Clade-specific metabolism > Brassicaceae > glucosinolate biosynthesis > methylthioalkylmalate isomerase heterodimer > large subunit
Glycine max, MapMan bin assignment (PLAZA 5.0)

Identifier: 30.1.1.3.1
Parent bin: Clade-specific metabolism > Brassicaceae > glucosinolate biosynthesis > methylthioalkylmalate isomerase heterodimer

Genes assigned to this bin (3):
- LOC100780547 (3-isopropylmalate dehydratase large subunit, chloroplastic)
- LOC100787098 (3-isopropylmalate dehydratase large subunit, chloroplastic)
- LOC100811656 (3-isopropylmalate dehydratase large subunit, chloroplastic)
